D-alanine biosynthesis in Sphingomonas ginsenosidivorax

Class: Amino-acid biosynthesis. Proteins placed by automatic annotation (unreviewed entries).

Sub-pathway: D-alanine from L-alanine
Step 1 of 1: alanine racemase (EC 5.1.1.1). Genes: alr (FSB78_12230, A0A5C6UFR4)
  L-alanine = D-alanine [RHEA:20249]
